Organism: Mesorhizobium muleiense. Proteins placed by automatic annotation (unreviewed entries).

Sub-pathway: heme O from protoheme
Step 1 of 1: heme o synthase (EC 2.5.1.141). Genes: ctaB (SAMN05428953_11246, A0A1G8ZJC6), ctaB (SAMN05428953_11552, A0A1G9BRZ9)
  heme b + (2E,6E)-farnesyl diphosphate + H2O = Fe(II)-heme o + diphosphate [RHEA:28070]

Pathway: heme O biosynthesis (porphyrin-containing compound metabolism) in Mesorhizobium muleiense.
